Spermidine biosynthesis in Mycolicibacterium celeriflavum

Class: Amine and polyamine biosynthesis. Proteins placed by automatic annotation (unreviewed entries).

Sub-pathway: spermidine from putrescine
Step 1 of 1: spermidine synthase (EC 2.5.1.16). Genes: speE (MCEL_16740, A0A7I7RHP0)
  S-adenosyl 3-(methylsulfanyl)propylamine + putrescine = S-methyl-5'-thioadenosine + spermidine + H(+) [RHEA:12721]
